IMP biosynthesis via de novo pathway in Phenylobacterium zucineum HLK1

Class: Purine metabolism. Proteins placed by automatic annotation (unreviewed entries).

Sub-pathway: IMP from 5-formamido-1-(5-phospho-D-ribosyl)imidazole-4-carboxamide
Step 1 of 1: IMP cyclohydrolase (EC 3.5.4.10); phosphoribosylaminoimidazolecarboxamide formyltransferase (EC 2.1.2.3). Genes: purH (PHZ_c3499, B4RCX6)
  IMP + H2O = 5-formamido-1-(5-phospho-D-ribosyl)imidazole-4-carboxamide [RHEA:18445]
  (6R)-10-formyltetrahydrofolate + 5-amino-1-(5-phospho-beta-D-ribosyl)imidazole-4-carboxamide = 5-formamido-1-(5-phospho-D-ribosyl)imidazole-4-carboxamide + (6S)-5,6,7,8-tetrahydrofolate [RHEA:22192]

Sub-pathway: N(1)-(5-phospho-D-ribosyl)glycinamide from 5-phospho-alpha-D-ribose 1-diphosphate
Step 1 of 2: amidophosphoribosyltransferase (EC 2.4.2.14). Genes: purF (PHZ_c1539, B4RAE3)
  5-phospho-beta-D-ribosylamine + L-glutamate + diphosphate = 5-phospho-alpha-D-ribose 1-diphosphate + L-glutamine + H2O [RHEA:14905]

Sub-pathway: N(2)-formyl-N(1)-(5-phospho-D-ribosyl)glycinamide from N(1)-(5-phospho-D-ribosyl)glycinamide (10-formyl THF route)
Step 1 of 1: phosphoribosylglycinamide formyltransferase 1 (EC 2.1.2.2). Genes: purN (PHZ_c1601, B4RAW1)
  N(1)-(5-phospho-beta-D-ribosyl)glycinamide + (6R)-10-formyltetrahydrofolate = N(2)-formyl-N(1)-(5-phospho-beta-D-ribosyl)glycinamide + (6S)-5,6,7,8-tetrahydrofolate + H(+) [RHEA:15053]

Sub-pathway: N(2)-formyl-N(1)-(5-phospho-D-ribosyl)glycinamide from N(1)-(5-phospho-D-ribosyl)glycinamide (formate route)
Step 1 of 1: phosphoribosylglycinamide formyltransferase 2 (EC 6.3.1.21). Genes: purT (PHZ_c3190, B4RAK1)
  N(1)-(5-phospho-beta-D-ribosyl)glycinamide + formate + ATP = N(2)-formyl-N(1)-(5-phospho-beta-D-ribosyl)glycinamide + ADP + phosphate + H(+) [RHEA:24829]

Sub-pathway: 5-amino-1-(5-phospho-D-ribosyl)imidazole from N(2)-formyl-N(1)-(5-phospho-D-ribosyl)glycinamide
Step 1 of 2: phosphoribosylformylglycinamidine synthase (EC 6.3.5.3). Genes: purL (PHZ_c1010, B4RHG4), purS (PHZ_c1015, B4RHG9)
  N(2)-formyl-N(1)-(5-phospho-beta-D-ribosyl)glycinamide + L-glutamine + ATP + H2O = 2-formamido-N(1)-(5-O-phospho-beta-D-ribosyl)acetamidine + L-glutamate + ADP + phosphate + H(+) [RHEA:17129]
Step 1 of 2: phosphoribosylformylglycinamidine synthase (EC 6.3.5.3); glutaminase (EC 3.5.1.2). Genes: purQ (PHZ_c1013, B4RHG7)
  N(2)-formyl-N(1)-(5-phospho-beta-D-ribosyl)glycinamide + L-glutamine + ATP + H2O = 2-formamido-N(1)-(5-O-phospho-beta-D-ribosyl)acetamidine + L-glutamate + ADP + phosphate + H(+) [RHEA:17129]
  L-glutamine + H2O = L-glutamate + NH4(+) [RHEA:15889]
Step 2 of 2: phosphoribosylformylglycinamidine cyclo-ligase (EC 6.3.3.1). Genes: purM (PHZ_c1693, B4RBQ7)
  2-formamido-N(1)-(5-O-phospho-beta-D-ribosyl)acetamidine + ATP = 5-amino-1-(5-phospho-beta-D-ribosyl)imidazole + ADP + phosphate + H(+) [RHEA:23032]

Sub-pathway: 5-amino-1-(5-phospho-D-ribosyl)imidazole-4-carboxylate from 5-amino-1-(5-phospho-D-ribosyl)imidazole (N5-CAIR route)
Step 1 of 2: 5-(carboxyamino)imidazole ribonucleotide synthase (EC 6.3.4.18). Genes: purK (PHZ_c3286, B4RB50)
  5-amino-1-(5-phospho-beta-D-ribosyl)imidazole + hydrogencarbonate + ATP = 5-carboxyamino-1-(5-phospho-D-ribosyl)imidazole + ADP + phosphate + 2 H(+) [RHEA:19317]
Step 2 of 2: 5-(carboxyamino)imidazole ribonucleotide mutase (EC 5.4.99.18). Genes: purE (PHZ_c3287, B4RB51)
  5-carboxyamino-1-(5-phospho-D-ribosyl)imidazole + H(+) = 5-amino-1-(5-phospho-D-ribosyl)imidazole-4-carboxylate [RHEA:13193]

Sub-pathway: 5-amino-1-(5-phospho-D-ribosyl)imidazole-4-carboxamide from 5-amino-1-(5-phospho-D-ribosyl)imidazole-4-carboxylate
Step 2 of 2: adenylosuccinate lyase (EC 4.3.2.2). Genes: purB (PHZ_c1019, B4RHH3)
  (2S)-2-[5-amino-1-(5-phospho-beta-D-ribosyl)imidazole-4-carboxamido]succinate = 5-amino-1-(5-phospho-beta-D-ribosyl)imidazole-4-carboxamide + fumarate [RHEA:23920]
  N(6)-(1,2-dicarboxyethyl)-AMP = fumarate + AMP [RHEA:16853]

Sub-pathway: formate from 10-formyl-5,6,7,8-tetrahydrofolate
Step 1 of 1: formyltetrahydrofolate deformylase (EC 3.5.1.10). Genes: purU (PHZ_c1081, B4R7W2), purU (PHZ_c2415, B4RG11)
  (6R)-10-formyltetrahydrofolate + H2O = (6S)-5,6,7,8-tetrahydrofolate + formate + H(+) [RHEA:19833]
